Pathway: Glycolysis / Gluconeogenesis - Metarhizium brunneum
KEGG pathway mbrn00010
Organism: Metarhizium brunneum (Eukaryotes > Fungi > Ascomycetes > Sordariomycetes)
Derived from the reference map by orthology, which does not show that the pathway is active here.
Class: Metabolism > Carbohydrate metabolism

[Glycolysis (Embden-Meyerhof pathway), glucose => pyruvate (module M00001, complete in this genome)]
Step 1: alpha-D-Glucose => alpha-D-Glucose 6-phosphate. ATP + alpha-D-Glucose <=> ADP + alpha-D-Glucose 6-phosphate (R01786, EC 2.7.1.1). Catalysed by hexokinase: hxkA_1 (26239789), hxkA_2 (26240607), glkA (26243007).
Step 2: alpha-D-Glucose 6-phosphate <=> D-Fructose 6-phosphate (R13199, EC 5.3.1.9). Catalysed by glucose-6-phosphate isomerase: pgi-1 (26246501).
Step 3: D-Fructose 6-phosphate => D-Fructose 1,6-bisphosphate. ATP + D-Fructose 6-phosphate <=> ADP + D-Fructose 1,6-bisphosphate (R00756, EC 2.7.1.11). Catalysed by 6-phosphofructokinase 1: pfkA (26244699).
Step 4: D-Fructose 1,6-bisphosphate <=> Glycerone phosphate + D-Glyceraldehyde 3-phosphate (R01068, EC 4.1.2.13). Catalysed by fructose-bisphosphate aldolase, class II: fbaA (26243217).
Step 5: Glycerone phosphate <=> D-Glyceraldehyde 3-phosphate. D-Glyceraldehyde 3-phosphate <=> Glycerone phosphate (R01015, EC 5.3.1.1). Catalysed by triosephosphate isomerase (TIM): tpi-1 (26238377), G6M90_00g010710 (26238892).
Step 6: D-Glyceraldehyde 3-phosphate <=> 3-Phospho-D-glyceroyl phosphate. D-Glyceraldehyde 3-phosphate + Orthophosphate + NAD+ <=> 3-Phospho-D-glyceroyl phosphate + NADH + H+ (R01061, EC 1.2.1.12). Catalysed by glyceraldehyde 3-phosphate dehydrogenase (phosphorylating): GPD-1 (26242467).
Step 7: 3-Phospho-D-glyceroyl phosphate <=> 3-Phospho-D-glycerate. ATP + 3-Phospho-D-glycerate <=> ADP + 3-Phospho-D-glyceroyl phosphate (R01512, EC 2.7.2.3). Catalysed by phosphoglycerate kinase: pgk1 (26247653).
Step 8: 3-Phospho-D-glycerate <=> 2-Phospho-D-glycerate. 2-Phospho-D-glycerate <=> 3-Phospho-D-glycerate (R01518, EC 5.4.2.12). Catalysed by 2,3-bisphosphoglycerate-independent phosphoglycerate mutase: ipgm-1 (26240352).
Step 9: 2-Phospho-D-glycerate <=> Phosphoenolpyruvate. 2-Phospho-D-glycerate <=> Phosphoenolpyruvate + H2O (R00658, EC 4.2.1.11). Catalysed by enolase 1/2/3: emp-7 (26243265).
Step 10: Phosphoenolpyruvate => Pyruvate. ATP + Pyruvate <=> ADP + Phosphoenolpyruvate (R00200, EC 2.7.1.40). Catalysed by pyruvate kinase: pki1 (26241209).

[Gluconeogenesis, oxaloacetate => fructose-6P (module M00003, complete in this genome)]
Step 1: Oxaloacetate => Phosphoenolpyruvate. ATP + Oxaloacetate <=> ADP + Phosphoenolpyruvate + CO2 (R00341, EC 4.1.1.49). Catalysed by phosphoenolpyruvate carboxykinase (ATP): acu-6 (26239871).
Step 2: Phosphoenolpyruvate <=> 2-Phospho-D-glycerate. Reaction R00658 (emp-7), as in step 9 of module M00001.
Step 3: 2-Phospho-D-glycerate <=> 3-Phospho-D-glycerate. Reaction R01518 (ipgm-1), as in step 8 of module M00001.
Step 4: 3-Phospho-D-glycerate <=> 3-Phospho-D-glyceroyl phosphate. Reaction R01512 (pgk1), as in step 7 of module M00001.
Step 5: 3-Phospho-D-glyceroyl phosphate <=> D-Glyceraldehyde 3-phosphate. Reaction R01061 (GPD-1), as in step 6 of module M00001.
Step 6: D-Glyceraldehyde 3-phosphate <=> Glycerone phosphate. Reaction R01015 (tpi-1, G6M90_00g010710), as in step 5 of module M00001.
Step 7: Glycerone phosphate + D-Glyceraldehyde 3-phosphate <=> D-Fructose 1,6-bisphosphate. Reaction R01068 (fbaA), as in step 4 of module M00001.
Step 8: D-Fructose 1,6-bisphosphate => D-Fructose 6-phosphate. D-Fructose 1,6-bisphosphate + H2O <=> D-Fructose 6-phosphate + Orthophosphate (R00762, EC 3.1.3.11). Catalysed by fructose-1,6-bisphosphatase I: FBP1 (26239636).

[Pyruvate oxidation, pyruvate => acetyl-CoA (module M00307, complete in this genome)]
Step 1: Pyruvate + Thiamin diphosphate => 2-(alpha-Hydroxyethyl)thiamine diphosphate. Pyruvate + Thiamin diphosphate <=> 2-(alpha-Hydroxyethyl)thiamine diphosphate + CO2 (R00014, EC 1.2.4.1, 4.1.1.1). Catalysed by pyruvate dehydrogenase E1 component subunit alpha: PDA1 (26244859); pyruvate dehydrogenase E1 component subunit beta: pdb1 (26243678); pyruvate decarboxylase: cfp (26237393), pdcA_0 (26240168), pdcA_1 (26242602).
Step 2: 2-(alpha-Hydroxyethyl)thiamine diphosphate + Enzyme N6-(lipoyl)lysine <=> [Dihydrolipoyllysine-residue acetyltransferase] S-acetyldihydrolipoyllysine + Thiamin diphosphate (R03270, EC 1.2.4.1). Catalysed by pyruvate dehydrogenase E1 component subunit alpha: PDA1; pyruvate dehydrogenase E1 component subunit beta: pdb1.
Step 3: [Dihydrolipoyllysine-residue acetyltransferase] S-acetyldihydrolipoyllysine <=> Acetyl-CoA + Enzyme N6-(dihydrolipoyl)lysine. Acetyl-CoA + Enzyme N6-(dihydrolipoyl)lysine <=> CoA + [Dihydrolipoyllysine-residue acetyltransferase] S-acetyldihydrolipoyllysine (R02569, EC 2.3.1.12). Catalysed by pyruvate dehydrogenase E2 component (dihydrolipoyllysine-residue acetyltransferase): mrp-3 (26241751).
- Alternative to steps 1-3: Pyruvate => Acetyl-CoA. Pyruvate + CoA + NAD+ <=> Acetyl-CoA + CO2 + NADH + H+ (R00209, EC 1.2.1.104). Catalysed by pyruvate dehydrogenase E1 component subunit alpha: PDA1; pyruvate dehydrogenase E1 component subunit beta: pdb1; dihydrolipoyl dehydrogenase: dld1 (26240159); pyruvate dehydrogenase E2 component (dihydrolipoyllysine-residue acetyltransferase): mrp-3.
Step 4: Enzyme N6-(dihydrolipoyl)lysine <=> Enzyme N6-(lipoyl)lysine. Enzyme N6-(dihydrolipoyl)lysine + NAD+ <=> Enzyme N6-(lipoyl)lysine + NADH + H+ (R07618, EC 1.8.1.4). Catalysed by dihydrolipoyl dehydrogenase: dld1.

[Further reactions]
- alpha-D-Glucose <=> beta-D-Glucose (R01602, EC 5.1.3.3). Catalysed by aldose 1-epimerase: G6M90_00g034880 (26239446), GAL10_0 (26240346), FSL3 (26247060).
- beta-D-Glucose => beta-D-Glucose 6-phosphate. ATP + beta-D-Glucose <=> ADP + beta-D-Glucose 6-phosphate (R01600, EC 2.7.1.1). Catalysed by hexokinase: hxkA_1, hxkA_2, glkA.
- alpha-D-Glucose 6-phosphate <=> beta-D-Glucose 6-phosphate (R02739, EC 5.1.3.15, 5.3.1.9). Catalysed by glucose-6-phosphate 1-epimerase: YEAD (26242751); glucose-6-phosphate isomerase: pgi-1.
- alpha-D-Glucose 6-phosphate <=> beta-D-Fructose 6-phosphate (R02740, EC 5.3.1.9). Catalysed by glucose-6-phosphate isomerase: pgi-1.
- Pyruvate <=> Phosphoenolpyruvate. ATP + Pyruvate + H2O <=> AMP + Phosphoenolpyruvate + Orthophosphate (R00199, EC 2.7.9.2). Catalysed by pyruvate, water dikinase: ppsA (26243798).
- Acetate => Acetyl-CoA. ATP + Acetate + CoA <=> AMP + Diphosphate + Acetyl-CoA (R00235, EC 6.2.1.1). Catalysed by acetyl-CoA synthetase: acu-5 (26242425).
- 2-(alpha-Hydroxyethyl)thiamine diphosphate => Acetaldehyde. Acetaldehyde + Thiamin diphosphate <=> 2-(alpha-Hydroxyethyl)thiamine diphosphate (R00755, EC 4.1.1.1). Catalysed by pyruvate decarboxylase: cfp, pdcA_0, pdcA_1.
- Acetaldehyde <=> Acetate. Acetaldehyde + NAD+ + H2O <=> Acetate + NADH + H+ (R00710, EC 1.2.1.3). Catalysed by aldehyde dehydrogenase (NAD+): ALTA10_0 (26238360), G6M90_00g073670 (26241731), ALDH (26241987), CLAH10 (26244104), citD (26245844), ALTA10_3 (26246478), ALTA10_1 (26246564), ALDH (26247599).
- (S)-Lactate <=> Pyruvate. (S)-Lactate + NAD+ <=> Pyruvate + NADH + H+ (R00703, EC 1.1.1.27). Catalysed by L-lactate dehydrogenase: LDHA (26243799).
- Ethanol <=> Acetaldehyde. Ethanol + NADP+ <=> Acetaldehyde + NADPH + H+ (R00746, EC 1.1.1.2). Catalysed by alcohol dehydrogenase (NADP+): ADH6_0 (26238304), ADH6_3 (26243390), ADH6_1 (26244031), ADH6_2 (26247756).
- Ethanol <=> Acetaldehyde. Ethanol + NAD+ <=> Acetaldehyde + NADH + H+ (R00754, EC 1.1.1.1). Catalysed by S-(hydroxymethyl)glutathione dehydrogenase / alcohol dehydrogenase: FDH1 (26241618); alcohol dehydrogenase, propanol-preferring: adh-1 (26241873), alcB_1 (26247078), alcB_0 (26247471).
- D-Glucose 1-phosphate <=> alpha-D-Glucose 6-phosphate (R00959, EC 5.4.2.2). Catalysed by phosphoglucomutase: pgmA (26240505).

[Modules complete in this genome]
- Glycolysis, core module involving three-carbon compounds (M00002)
- Gluconeogenesis, oxaloacetate => fructose-6P (M00003)
- Glycolysis (Embden-Meyerhof pathway), glucose => pyruvate (M00001)
- Pyruvate oxidation, pyruvate => acetyl-CoA (M00307)
